Organism: Cryobacterium adonitolivorans. Proteins placed by automatic annotation (unreviewed entries).

Sub-pathway: 4-amino-2-methyl-5-diphosphomethylpyrimidine from 5-amino-1-(5-phospho-D-ribosyl)imidazole
Step 2 of 3: hydroxymethylpyrimidine kinase (EC 2.7.1.49); phosphooxymethylpyrimidine kinase (EC 2.7.4.7). Genes: thiD (E3O42_05575, A0A4R8WCP8)
  4-amino-5-hydroxymethyl-2-methylpyrimidine + ATP = 4-amino-2-methyl-5-(phosphooxymethyl)pyrimidine + ADP + H(+) [RHEA:23096]
  4-amino-2-methyl-5-(phosphooxymethyl)pyrimidine + ATP = 4-amino-2-methyl-5-(diphosphooxymethyl)pyrimidine + ADP [RHEA:19893]

Sub-pathway: 4-methyl-5-(2-phosphoethyl)-thiazole from 5-(2-hydroxyethyl)-4-methylthiazole
Step 1 of 1: hydroxyethylthiazole kinase (EC 2.7.1.50). Genes: thiM (E3O42_05585, A0A4R8W7Y8)
  5-(2-hydroxyethyl)-4-methylthiazole + ATP = 4-methyl-5-(2-phosphooxyethyl)-thiazole + ADP + H(+) [RHEA:24212]

Sub-pathway: thiamine phosphate from 4-amino-2-methyl-5-diphosphomethylpyrimidine and 4-methyl-5-(2-phosphoethyl)-thiazole
Step 1 of 1: thiamine phosphate synthase (EC 2.5.1.3). Genes: thiE (E3O42_05580, A0A4V3ICZ7)
  2-[(2R,5Z)-2-carboxy-4-methylthiazol-5(2H)-ylidene]ethyl phosphate + 4-amino-2-methyl-5-(diphosphooxymethyl)pyrimidine + 2 H(+) = thiamine phosphate + CO2 + diphosphate [RHEA:47844]
  4-methyl-5-(2-phosphooxyethyl)-thiazole + 4-amino-2-methyl-5-(diphosphooxymethyl)pyrimidine + H(+) = thiamine phosphate + diphosphate [RHEA:22328]
  2-(2-carboxy-4-methylthiazol-5-yl)ethyl phosphate + 4-amino-2-methyl-5-(diphosphooxymethyl)pyrimidine + 2 H(+) = thiamine phosphate + CO2 + diphosphate [RHEA:47848]

Sub-pathway: thiamine diphosphate from thiamine phosphate
Step 1 of 1: thiamine-phosphate kinase (EC 2.7.4.16). Genes: thiL (E3O42_17555, A0A4R8VY83)
  thiamine phosphate + ATP = thiamine diphosphate + ADP [RHEA:15913]

Pathway: thiamine diphosphate biosynthesis (cofactor biosynthesis) in Cryobacterium adonitolivorans.
